Organism: Beta vulgaris
Source: MapMan bin assignment (PLAZA 5.0)

Genes assigned to this bin (1):
- EL10Ac7g16819

MapMan bin: RNA biosynthesis > RNA polymerase II-dependent transcription > transcription co-activation > MEDIATOR complex > middle module > component MED4
Identifier: 15.3.4.4.2.1
Parent bin: RNA biosynthesis > RNA polymerase II-dependent transcription > transcription co-activation > MEDIATOR complex > middle module
